MapMan bin: Protein biosynthesis > ribosome biogenesis > rRNA biosynthesis > post-transcriptional rRNA modification > methylation > rRNA adenosine dimethylase (DIM1B)
Species: Utricularia gibba
Database: MapMan bin assignment (PLAZA 5.0)
Identifier: 17.1.1.2.1.2
Parent bin: Protein biosynthesis > ribosome biogenesis > rRNA biosynthesis > post-transcriptional rRNA modification > methylation

Genes assigned to this bin (1):
- unitig_736.g22362
